L-proline biosynthesis III

Organism: Trifolium pratense
Source: RedcloverCyc enzyme list, placed on PMN pathways by enzyme name (computationally predicted pathway/genome database)

Identifier: PWY-3341
Pathway class: L-proline Biosynthesis
Evidence in the reference record: experimental
References: PMID 8022935, 1384052, 9576796, 8103048, 15032841, 12602867, 14742440

Summary (from the reference record of this pathway):
In addition to be a major constituent of proteins, proline also acts as an osmotic protectant in bacteria, plants and animals that are under osmotic stress. In Arabidopsis, proline can account for up to 20% of the free amino acid pool after salt stress[PMID 8022935]. There are two alternative routes in proline biosynthesis in higher plants: the ornithine and the glutamate pathways. It is also known that, as in plants, both ornithine and glutamate are precursors of proline biosynthesis in microorganisms and mammals. The plant glutamate pathway differs from that in bacteria and human. In bacteria and human, the conversion of glutamate to glutamate-5-semialdehyde (GSA) is catalyzed by two enzymes via two consecutive reactions, whereas, in higher plants the conversion is catalyzed by a bi-functional enzyme in a single reaction[PMID 1384052]. Many research activities have been devoted to understand the relative contributions of the two alternative pathways to the increased proline accumulations under stress. Measurement of free proline content and gene expression and enzyme activity levels from salt-stress treated plants[PMID 9576796] showed that in young Arabidopsis plants, both the ornithine and the glutamate pathways contribute to the increase of proline level during osmotic stress, whereas, in adult plants, only the glutamate pathway plays an important role in proline accumulation. The decreased ornithine aminotransferase (OAT) and increased pyrroline-5-carboxylate synthetase (P5CS) transcripts level in salt-stressed month bean plants suggested that the glutamate pathway is the major contributor in proline accumulation upon osmotic stress[PMID 8103048]. The same study also found that the glutamate pathway is upregulated under nitrogen limitation, whereas, the ornithine pathway is prominent under high nitrogen input. Studies of transcripts level of P5CS and OAT and their correlations with the free proline content in Medicago, however, suggested that both the ornithine and the glutamate pathways contribute to the osmotic stress-induced proline accumulation[PMID 15032841]. Abscisic acid (ABA) and salt stress stimulate proline biosynthesis in plants[PMID 12602867]. On the other hand, phospholipase D (PLD) was shown a negative regulator of proline biosynthesis in Arabidopsis thaliana[PMID 14742440]. The first reaction catalyzed by P5CS is the rate-limiting step. P5CS is primarily regulated at the transcriptional level[PMID 9351242].

Reaction steps:
1. L-glutamate + ATP => γ-L-glutamyl 5-phosphate + ADP (EC 2.7.2.11; GLUTKIN-RXN)
   enzyme: glutamate 5-kinase, encoded by TP57577_TGAC_V2_GENE27326, TP57577_TGAC_V2_GENE17887, TP57577_TGAC_V2_GENE10324
2. γ-L-glutamyl 5-phosphate + NADPH + H+ => L-glutamate 5-semialdehyde + phosphate + NADP+ (EC 1.2.1.41; GLUTSEMIALDEHYDROG-RXN)
   enzyme: glutamate-5-semialdehyde dehydrogenase, encoded by TP57577_TGAC_V2_GENE27326, TP57577_TGAC_V2_GENE17887, TP57577_TGAC_V2_GENE10324
3. L-ornithine + 2-oxoglutarate => L-glutamate + L-glutamate 5-semialdehyde (EC 2.6.1.13; ORNITHINE-GLU-AMINOTRANSFERASE-RXN)
   enzyme: ornithine aminotransferase, encoded by TP57577_TGAC_V2_GENE13303
4. L-glutamate 5-semialdehyde <=> H+ + H2O + (S)-1-pyrroline-5-carboxylate (SPONTPRO-RXN; spontaneous)
   follows step 2
5. (S)-1-pyrroline-5-carboxylate + NAD(P)H + 2 H+ => L-proline + NAD(P)+ (EC 1.5.1.2; PYRROLINECARBREDUCT-RXN)
   enzyme: pyrroline-5-carboxylate reductase, encoded by TP57577_TGAC_V2_GENE9312

Genes (5): TP57577_TGAC_V2_GENE27326, TP57577_TGAC_V2_GENE17887, TP57577_TGAC_V2_GENE10324, TP57577_TGAC_V2_GENE13303, TP57577_TGAC_V2_GENE9312
